# Pentose and glucuronate interconversions - Chryseobacterium oryzae
KEGG pathway corz00040
Organism: Chryseobacterium oryzae (Prokaryotes > Bacteria > Bacteroidota > Chryseobacterium)
Genes are placed on KEGG's reference pathway by orthology. The organism may not use every step.
Class: Metabolism > Carbohydrate metabolism

## Reactions
* UDP-glucose <=> UDP-glucuronate. UDP-glucose + H2O + 2 NAD+ <=> UDP-glucuronate + 2 NADH + 2 H+ (R00286, EC 1.1.1.22). Catalysed by UDPglucose 6-dehydrogenase: MTP08_13220.
* D-Xylulose <=> D-Xylulose 5-phosphate. ATP + D-Xylulose <=> ADP + D-Xylulose 5-phosphate (R01639, EC 2.7.1.17). Catalysed by xylulokinase: MTP08_07100.
* D-Glucuronate <=> D-Fructuronate (R01482, EC 5.3.1.12). Catalysed by glucuronate isomerase: uxaC (MTP08_07070).
* D-Mannonate <=> 2-Dehydro-3-deoxy-D-gluconate. D-Mannonate <=> 2-Dehydro-3-deoxy-D-gluconate + H2O (R05606, EC 4.2.1.8). Catalysed by mannonate dehydratase: uxuA (MTP08_07080).
* D-Galacturonate <=> D-Tagaturonate (R01983, EC 5.3.1.12). Catalysed by glucuronate isomerase: uxaC.
* D-Xylose <=> D-Xylulose (R01432, EC 5.3.1.5). Catalysed by xylose isomerase: xylA (MTP08_07095).
* D-Ribulose 5-phosphate <=> D-Xylulose 5-phosphate (R01529, EC 5.1.3.1). Catalysed by ribulose-phosphate 3-epimerase: rpe (MTP08_06705).
* D-Ribulose <=> D-Ribulose 5-phosphate. ATP + D-Ribulose <=> ADP + D-Ribulose 5-phosphate (R01526, EC 2.7.1.16). Catalysed by L-ribulokinase: MTP08_06995.
* L-Arabinose <=> L-Ribulose (R01761, EC 5.3.1.4). Catalysed by L-arabinose isomerase: araA (MTP08_06985).
* L-Ribulose <=> L-Ribulose 5-phosphate. ATP + L-Ribulose <=> ADP + L-Ribulose 5-phosphate (R02439, EC 2.7.1.16). Catalysed by L-ribulokinase: MTP08_06995.
* L-Ribulose 5-phosphate <=> D-Xylulose 5-phosphate (R05850, EC 5.1.3.4). Catalysed by L-ribulose-5-phosphate 4-epimerase: MTP08_06990.
